# Protein translocation > nucleus > nucleocytoplasmic transport > cargo receptor activities > import karyopherin (IMPA)

Organism: Spirodela polyrhiza
Source: MapMan bin assignment (PLAZA 5.0)

Genes assigned to this bin (5):
- Spipo15G0045900
- Spipo3G0028500
- Spipo29G0003700
- Spipo23G0033900
- Spipo22G0015600

Identifier: 23.5.1.2.1
Parent bin: Protein translocation > nucleus > nucleocytoplasmic transport > cargo receptor activities
